Coenzyme F0 biosynthesis in Thermobispora bispora DSM 43833

Class: Cofactor biosynthesis. Proteins placed by automatic annotation (unreviewed entries).

Member: 5-amino-6-(D-ribitylamino)uracil--L-tyrosine 4-hydroxyphenyl transferase (EC 2.5.1.147); 7,8-didemethyl-8-hydroxy-5-deazariboflavin synthase (EC 4.3.1.32). Genes: Tbis_0746 (D6Y5X5)
  5-amino-6-(D-ribitylamino)uracil + L-tyrosine + S-adenosyl-L-methionine = 5-amino-5-(4-hydroxybenzyl)-6-(D-ribitylimino)-5,6-dihydrouracil + 2-iminoacetate + 5'-deoxyadenosine + L-methionine + H(+) [RHEA:55200]
  5-amino-5-(4-hydroxybenzyl)-6-(D-ribitylimino)-5,6-dihydrouracil + S-adenosyl-L-methionine = 7,8-didemethyl-8-hydroxy-5-deazariboflavin + 5'-deoxyadenosine + L-methionine + NH4(+) + H(+) [RHEA:55204]
